Cell wall organisation > hemicellulose > heteromannan > biosynthesis > mannan synthase activities > mannan synthase (CSLD)
Eucalyptus grandis, MapMan bin assignment (PLAZA 5.0)

Identifier: 21.2.3.1.1.2
Parent bin: Cell wall organisation > hemicellulose > heteromannan > biosynthesis > mannan synthase activities

Genes assigned to this bin (5):
- LOC104442048 (cellulose synthase-like protein D3)
- LOC104443501 (cellulose synthase-like protein D2)
- LOC104424277 (cellulose synthase-like protein D3)
- LOC104456046 (cellulose synthase-like protein D1)
- LOC104415930 (cellulose synthase-like protein D4)
